MapMan bin: Nucleotide metabolism > purines > phosphotransfers > adenylate kinase
Species: Acer truncatum
Database: MapMan bin assignment (PLAZA 5.0)
Identifier: 6.1.4.1
Parent bin: Nucleotide metabolism > purines > phosphotransfers

Genes assigned to this bin (7):
- Atru.chr7.251
- Atru.chr11.2281
- Atru.chr8.2533
- Atru.chr13.2333
- Atru.chr9.1090
- Atru.chr6.2525
- Atru.chr12.609
